# Fatty acid degradation - Mus caroli (Ryukyu mouse)
KEGG pathway mcal00071
Organism: Mus caroli (Ryukyu mouse) (Eukaryotes > Animals > Mammals > Rodents)
Projected from a reference pathway through KEGG orthologs, so not all of it need apply to this organism.
Class: Metabolism > Lipid metabolism

## beta-Oxidation (module M00087, complete in this genome)
(1) Palmitoyl-CoA => trans-Hexadec-2-enoyl-CoA. Palmitoyl-CoA + FAD <=> trans-Hexadec-2-enoyl-CoA + FADH2 (R01279, EC 1.3.3.6, 1.3.8.7, 1.3.8.8, 1.3.8.9). Catalysed by acyl-CoA oxidase: Acox3 (110294025), Acox1 (110304682); acyl-CoA dehydrogenase: Acadm (110291322); long-chain-acyl-CoA dehydrogenase: Acadl (110291490); very long chain acyl-CoA dehydrogenase: Acadvl (110304163).
(2) trans-Hexadec-2-enoyl-CoA <=> (S)-3-Hydroxyhexadecanoyl-CoA. (S)-3-Hydroxyhexadecanoyl-CoA <=> trans-Hexadec-2-enoyl-CoA + H2O (R04738, EC 4.2.1.17). Catalysed by enoyl-CoA hydratase: Echs1 (110298759); enoyl-CoA hydratase / 3-hydroxyacyl-CoA dehydrogenase / 3,2-trans-enoyl-CoA isomerase: Ehhadh (110311920); enoyl-CoA hydratase / long-chain 3-hydroxyacyl-CoA dehydrogenase: Hadha (110294690).
(3) (S)-3-Hydroxyhexadecanoyl-CoA <=> 3-Oxopalmitoyl-CoA. (S)-3-Hydroxyhexadecanoyl-CoA + NAD+ <=> 3-Oxopalmitoyl-CoA + NADH + H+ (R04737, EC 1.1.1.211, 1.1.1.35). Catalysed by 3-hydroxyacyl-CoA dehydrogenase: Hadh (110290812); enoyl-CoA hydratase / 3-hydroxyacyl-CoA dehydrogenase / 3,2-trans-enoyl-CoA isomerase: Ehhadh; enoyl-CoA hydratase / long-chain 3-hydroxyacyl-CoA dehydrogenase: Hadha.
(4) 3-Oxopalmitoyl-CoA <=> Tetradecanoyl-CoA + Acetyl-CoA. Tetradecanoyl-CoA + Acetyl-CoA <=> CoA + 3-Oxopalmitoyl-CoA (R03991, EC 2.3.1.16). Catalysed by acetyl-CoA acyltransferase 2: Acaa2 (110284792); acetyl-CoA acyltransferase: Hadhb (110294692); acetyl-CoA acyltransferase 1: 110301085, 110301257.
(5) Tetradecanoyl-CoA => trans-Tetradec-2-enoyl-CoA. Tetradecanoyl-CoA + FAD <=> trans-Tetradec-2-enoyl-CoA + FADH2 (R03990, EC 1.3.3.6, 1.3.8.7, 1.3.8.8, 1.3.8.9). Catalysed by acyl-CoA oxidase: Acox3, Acox1; acyl-CoA dehydrogenase: Acadm; long-chain-acyl-CoA dehydrogenase: Acadl; very long chain acyl-CoA dehydrogenase: Acadvl.
(6) trans-Tetradec-2-enoyl-CoA <=> (S)-3-Hydroxytetradecanoyl-CoA. (S)-3-Hydroxytetradecanoyl-CoA <=> trans-Tetradec-2-enoyl-CoA + H2O (R04740, EC 4.2.1.17). Catalysed by enoyl-CoA hydratase: Echs1; enoyl-CoA hydratase / 3-hydroxyacyl-CoA dehydrogenase / 3,2-trans-enoyl-CoA isomerase: Ehhadh; enoyl-CoA hydratase / long-chain 3-hydroxyacyl-CoA dehydrogenase: Hadha.
(7) (S)-3-Hydroxytetradecanoyl-CoA <=> 3-Oxotetradecanoyl-CoA. (S)-3-Hydroxytetradecanoyl-CoA + NAD+ <=> 3-Oxotetradecanoyl-CoA + NADH (R04739, EC 1.1.1.211, 1.1.1.35). Catalysed by 3-hydroxyacyl-CoA dehydrogenase: Hadh; enoyl-CoA hydratase / 3-hydroxyacyl-CoA dehydrogenase / 3,2-trans-enoyl-CoA isomerase: Ehhadh; enoyl-CoA hydratase / long-chain 3-hydroxyacyl-CoA dehydrogenase: Hadha.
(8) 3-Oxotetradecanoyl-CoA <=> Lauroyl-CoA + Acetyl-CoA. Lauroyl-CoA + Acetyl-CoA <=> CoA + 3-Oxotetradecanoyl-CoA (R03858, EC 2.3.1.16). Catalysed by acetyl-CoA acyltransferase 2: Acaa2; acetyl-CoA acyltransferase: Hadhb; acetyl-CoA acyltransferase 1: 110301085, 110301257.
(9) Lauroyl-CoA => 2-trans-Dodecenoyl-CoA. Lauroyl-CoA + FAD <=> 2-trans-Dodecenoyl-CoA + FADH2 (R03857, EC 1.3.3.6, 1.3.8.7, 1.3.8.8). Catalysed by acyl-CoA oxidase: Acox3, Acox1; acyl-CoA dehydrogenase: Acadm; long-chain-acyl-CoA dehydrogenase: Acadl.
(10) 2-trans-Dodecenoyl-CoA <=> (S)-3-Hydroxydodecanoyl-CoA. (S)-3-Hydroxydodecanoyl-CoA <=> 2-trans-Dodecenoyl-CoA + H2O (R04170, EC 4.2.1.17). Catalysed by enoyl-CoA hydratase: Echs1; enoyl-CoA hydratase / 3-hydroxyacyl-CoA dehydrogenase / 3,2-trans-enoyl-CoA isomerase: Ehhadh; enoyl-CoA hydratase / long-chain 3-hydroxyacyl-CoA dehydrogenase: Hadha.
(11) (S)-3-Hydroxydodecanoyl-CoA <=> 3-Oxododecanoyl-CoA. (S)-3-Hydroxydodecanoyl-CoA + NAD+ <=> 3-Oxododecanoyl-CoA + NADH + H+ (R04741, EC 1.1.1.211, 1.1.1.35). Catalysed by 3-hydroxyacyl-CoA dehydrogenase: Hadh; enoyl-CoA hydratase / 3-hydroxyacyl-CoA dehydrogenase / 3,2-trans-enoyl-CoA isomerase: Ehhadh; enoyl-CoA hydratase / long-chain 3-hydroxyacyl-CoA dehydrogenase: Hadha.
(12) 3-Oxododecanoyl-CoA <=> Decanoyl-CoA + Acetyl-CoA. Decanoyl-CoA + Acetyl-CoA <=> CoA + 3-Oxododecanoyl-CoA (R04742, EC 2.3.1.16). Catalysed by acetyl-CoA acyltransferase 2: Acaa2; acetyl-CoA acyltransferase: Hadhb; acetyl-CoA acyltransferase 1: 110301085, 110301257.
(13) Decanoyl-CoA => trans-Dec-2-enoyl-CoA. Decanoyl-CoA + FAD <=> trans-Dec-2-enoyl-CoA + FADH2 (R04754, EC 1.3.3.6, 1.3.8.7, 1.3.8.8). Catalysed by acyl-CoA oxidase: Acox3, Acox1; acyl-CoA dehydrogenase: Acadm; long-chain-acyl-CoA dehydrogenase: Acadl.
(14) trans-Dec-2-enoyl-CoA <=> (S)-Hydroxydecanoyl-CoA. (S)-Hydroxydecanoyl-CoA <=> trans-Dec-2-enoyl-CoA + H2O (R04744, EC 4.2.1.17). Catalysed by enoyl-CoA hydratase: Echs1; enoyl-CoA hydratase / 3-hydroxyacyl-CoA dehydrogenase / 3,2-trans-enoyl-CoA isomerase: Ehhadh; enoyl-CoA hydratase / long-chain 3-hydroxyacyl-CoA dehydrogenase: Hadha.
(15) (S)-Hydroxydecanoyl-CoA <=> 3-Oxodecanoyl-CoA. (S)-Hydroxydecanoyl-CoA + NAD+ <=> 3-Oxodecanoyl-CoA + NADH + H+ (R04743, EC 1.1.1.211, 1.1.1.35). Catalysed by 3-hydroxyacyl-CoA dehydrogenase: Hadh; enoyl-CoA hydratase / 3-hydroxyacyl-CoA dehydrogenase / 3,2-trans-enoyl-CoA isomerase: Ehhadh; enoyl-CoA hydratase / long-chain 3-hydroxyacyl-CoA dehydrogenase: Hadha.
(16) 3-Oxodecanoyl-CoA <=> Octanoyl-CoA + Acetyl-CoA. Octanoyl-CoA + Acetyl-CoA <=> CoA + 3-Oxodecanoyl-CoA (R03778, EC 2.3.1.16). Catalysed by acetyl-CoA acyltransferase 2: Acaa2; acetyl-CoA acyltransferase: Hadhb; acetyl-CoA acyltransferase 1: 110301085, 110301257.
(17) Octanoyl-CoA => trans-Oct-2-enoyl-CoA. Octanoyl-CoA + FAD <=> trans-Oct-2-enoyl-CoA + FADH2 (R03777, EC 1.3.3.6, 1.3.8.7, 1.3.8.8). Catalysed by acyl-CoA oxidase: Acox3, Acox1; acyl-CoA dehydrogenase: Acadm; long-chain-acyl-CoA dehydrogenase: Acadl.
(18) trans-Oct-2-enoyl-CoA <=> (S)-3-Hydroxyoctanoyl-CoA. (S)-3-Hydroxyoctanoyl-CoA <=> trans-Oct-2-enoyl-CoA + H2O (R04746, EC 4.2.1.17). Catalysed by enoyl-CoA hydratase: Echs1; enoyl-CoA hydratase / 3-hydroxyacyl-CoA dehydrogenase / 3,2-trans-enoyl-CoA isomerase: Ehhadh; enoyl-CoA hydratase / long-chain 3-hydroxyacyl-CoA dehydrogenase: Hadha.
(19) (S)-3-Hydroxyoctanoyl-CoA <=> 3-Oxooctanoyl-CoA. (S)-3-Hydroxyoctanoyl-CoA + NAD+ <=> 3-Oxooctanoyl-CoA + NADH + H+ (R04745, EC 1.1.1.211, 1.1.1.35). Catalysed by 3-hydroxyacyl-CoA dehydrogenase: Hadh; enoyl-CoA hydratase / 3-hydroxyacyl-CoA dehydrogenase / 3,2-trans-enoyl-CoA isomerase: Ehhadh; enoyl-CoA hydratase / long-chain 3-hydroxyacyl-CoA dehydrogenase: Hadha.
(20) 3-Oxooctanoyl-CoA <=> Hexanoyl-CoA + Acetyl-CoA. Hexanoyl-CoA + Acetyl-CoA <=> CoA + 3-Oxooctanoyl-CoA (R04747, EC 2.3.1.16). Catalysed by acetyl-CoA acyltransferase 2: Acaa2; acetyl-CoA acyltransferase: Hadhb; acetyl-CoA acyltransferase 1: 110301085, 110301257.
(21) Hexanoyl-CoA => trans-Hex-2-enoyl-CoA. Hexanoyl-CoA + FAD <=> trans-Hex-2-enoyl-CoA + FADH2 (R04751, EC 1.3.3.6, 1.3.8.1, 1.3.8.5, 1.3.8.7, 1.3.8.8). Catalysed by acyl-CoA oxidase: Acox3, Acox1; butyryl-CoA dehydrogenase: Acads (110294359); acyl-CoA dehydrogenase: Acadm; long-chain-acyl-CoA dehydrogenase: Acadl; short-chain 2-methylacyl-CoA dehydrogenase: Acadsb (110299023).
(22) trans-Hex-2-enoyl-CoA <=> (S)-Hydroxyhexanoyl-CoA. (S)-Hydroxyhexanoyl-CoA <=> trans-Hex-2-enoyl-CoA + H2O (R04749, EC 4.2.1.17). Catalysed by enoyl-CoA hydratase: Echs1; enoyl-CoA hydratase / 3-hydroxyacyl-CoA dehydrogenase / 3,2-trans-enoyl-CoA isomerase: Ehhadh; enoyl-CoA hydratase / long-chain 3-hydroxyacyl-CoA dehydrogenase: Hadha.
(23) (S)-Hydroxyhexanoyl-CoA <=> 3-Oxohexanoyl-CoA. (S)-Hydroxyhexanoyl-CoA + NAD+ <=> 3-Oxohexanoyl-CoA + NADH + H+ (R04748, EC 1.1.1.211, 1.1.1.35). Catalysed by 3-hydroxyacyl-CoA dehydrogenase: Hadh; enoyl-CoA hydratase / 3-hydroxyacyl-CoA dehydrogenase / 3,2-trans-enoyl-CoA isomerase: Ehhadh; enoyl-CoA hydratase / long-chain 3-hydroxyacyl-CoA dehydrogenase: Hadha.
(24) 3-Oxohexanoyl-CoA <=> Butanoyl-CoA + Acetyl-CoA. Acetyl-CoA + Butanoyl-CoA <=> CoA + 3-Oxohexanoyl-CoA (R01177, EC 2.3.1.16, 2.3.1.9). Catalysed by acetyl-CoA C-acetyltransferase: 110283774, 110283775, Acat1 (110301944); acetyl-CoA acyltransferase 2: Acaa2; acetyl-CoA acyltransferase: Hadhb; acetyl-CoA acyltransferase 1: 110301085, 110301257.
(25) Butanoyl-CoA => Crotonoyl-CoA. Butanoyl-CoA + FAD <=> FADH2 + Crotonoyl-CoA (R01175, EC 1.3.3.6, 1.3.8.1, 1.3.8.7). Catalysed by acyl-CoA oxidase: Acox3, Acox1; butyryl-CoA dehydrogenase: Acads; acyl-CoA dehydrogenase: Acadm; short-chain 2-methylacyl-CoA dehydrogenase: Acadsb.
(26) Crotonoyl-CoA <=> (S)-3-Hydroxybutanoyl-CoA. (S)-3-Hydroxybutanoyl-CoA <=> Crotonoyl-CoA + H2O (R03026, EC 4.2.1.17). Catalysed by enoyl-CoA hydratase: Echs1; enoyl-CoA hydratase / 3-hydroxyacyl-CoA dehydrogenase / 3,2-trans-enoyl-CoA isomerase: Ehhadh; enoyl-CoA hydratase / long-chain 3-hydroxyacyl-CoA dehydrogenase: Hadha.
(27) (S)-3-Hydroxybutanoyl-CoA <=> Acetoacetyl-CoA. (S)-3-Hydroxybutanoyl-CoA + NAD+ <=> Acetoacetyl-CoA + NADH + H+ (R01975, EC 1.1.1.35). Catalysed by 3-hydroxyacyl-CoA dehydrogenase: Hadh; enoyl-CoA hydratase / 3-hydroxyacyl-CoA dehydrogenase / 3,2-trans-enoyl-CoA isomerase: Ehhadh.
(28) Acetoacetyl-CoA <=> Acetyl-CoA. 2 Acetyl-CoA <=> CoA + Acetoacetyl-CoA (R00238, EC 2.3.1.16, 2.3.1.9). Catalysed by acetyl-CoA C-acetyltransferase: 110283774, 110283775, Acat1; acetyl-CoA acyltransferase 2: Acaa2; acetyl-CoA acyltransferase: Hadhb; acetyl-CoA acyltransferase 1: 110301085, 110301257.

## Further reactions
* Hexadecanoic acid <=> Palmitoyl-CoA. ATP + Hexadecanoic acid + CoA <=> AMP + Palmitoyl-CoA + Diphosphate (R01280, EC 6.2.1.3). Catalysed by long-chain-fatty-acid---CoA ligase: Acsl5 (110285383), Acsl4 (110286490), Acsl1 (110299602), Acsl6 (110304588), Acsl3 (110304686); long-chain-fatty-acid---CoA ligase: 110283661, Acsbg2 (110284349), Acsbg1 (110301363).
* L-Palmitoylcarnitine => Palmitoyl-CoA. Palmitoyl-CoA + L-Carnitine <=> CoA + L-Palmitoylcarnitine (R01923, EC 2.3.1.21). Catalysed by carnitine O-palmitoyltransferase 1, liver isoform: Cpt1a (110285253); carnitine O-palmitoyltransferase 2: Cpt2 (110293183); carnitine O-palmitoyltransferase 1, muscle isoform: Cpt1b (110311067); carnitine O-palmitoyltransferase 1, brain isoform: Cpt1c (110297858).
* Glutaryl-CoA => Crotonoyl-CoA. Glutaryl-CoA + FAD <=> FADH2 + Crotonoyl-CoA + CO2 (R02487, EC 1.3.8.6). Catalysed by glutaryl-CoA dehydrogenase: Gcdh (110299716).
* cis,cis-3,6-Dodecadienoyl-CoA <=> trans,cis-Lauro-2,6-dienoyl-CoA (R04756, EC 5.3.3.8). Catalysed by enoyl-CoA hydratase / 3-hydroxyacyl-CoA dehydrogenase / 3,2-trans-enoyl-CoA isomerase: Ehhadh; Delta3-Delta2-enoyl-CoA isomerase: Eci1 (110283680).
* Primary alcohol <=> Aldehyde. Primary alcohol + NAD+ <=> Aldehyde + NADH + H+ (R00623, EC 1.1.1.1). Catalysed by S-(hydroxymethyl)glutathione dehydrogenase / alcohol dehydrogenase: Adh5 (110291938), 110304201; alcohol dehydrogenase 1/7: Adh1c (110290786), Adh7 (110291325); alcohol dehydrogenase 6: 110290724; alcohol dehydrogenase 4: Adh4 (110291937).
* Aldehyde <=> Fatty acid. Aldehyde + NAD+ + H2O <=> Fatty acid + NADH + H+ (R00631, EC 1.2.1.3). Catalysed by aldehyde dehydrogenase (NAD+): Aldh1b1 (110292407), Aldh2 (110293870), Aldh16a1 (110297756), Aldh3a2 (110304329); aldehyde dehydrogenase family 9 member A1: Aldh9a1 (110291593); aldehyde dehydrogenase family 7 member A1: Aldh7a1 (110285158).
* Fatty acid => omega-Hydroxy fatty acid. Fatty acid + Oxygen + [Reduced NADPH---hemoprotein reductase] <=> omega-Hydroxy fatty acid + [Oxidized NADPH---hemoprotein reductase] + H2O (R01348, EC 1.14.14.80). Catalysed by long-chain fatty acid omega-monooxygenase: Cyp2u1 (110291616); long-chain fatty acid omega-monooxygenase: 110288135, 110292084, 110293093, 110293094, 110293391, 110293392.

## Modules complete in this genome
* beta-Oxidation, acyl-CoA synthesis (M00086)
* beta-Oxidation (M00087)
